Photosynthesis > photophosphorylation > cytochrome b6/f complex > apocytochrome b component PetB
Glycine max, MapMan bin assignment (MapMan store resource 533)

Identifier: 1.1.2.2
Parent bin: Photosynthesis > photophosphorylation > cytochrome b6/f complex

Genes assigned to this bin (1):
- petB (cytochrome b6)
